A KEGG organism pathway
Organism: Polaromonas vacuolata (Prokaryotes > Bacteria > Betaproteobacteria > Polaromonas)
Derived from the reference map by orthology, which does not show that the pathway is active here.

Reaction sequence 1
(1) Pyruvate => (S)-2-Acetolactate. (S)-2-Acetolactate + CO2 <=> 2 Pyruvate (R00226, EC 2.2.1.6). Catalysed by acetolactate synthase I/II/III large subunit: ilvI_1 (HC248_01280), ilvI_2 (HC248_02085); acetolactate synthase I/III small subunit: ilvH (HC248_02084).
(2) (S)-2-Acetolactate <=> 3-Hydroxy-3-methyl-2-oxobutanoic acid (R05071, EC 1.1.1.86). Catalysed by ketol-acid reductoisomerase: ilvC (HC248_02083).
(3) 3-Hydroxy-3-methyl-2-oxobutanoic acid <=> (R)-2,3-Dihydroxy-3-methylbutanoate. (R)-2,3-Dihydroxy-3-methylbutanoate + NADP+ <=> 3-Hydroxy-3-methyl-2-oxobutanoic acid + NADPH + H+ (R04440, EC 1.1.1.86). Catalysed by ketol-acid reductoisomerase: ilvC.
Alternative to steps 2-3: (S)-2-Acetolactate => (R)-2,3-Dihydroxy-3-methylbutanoate. (R)-2,3-Dihydroxy-3-methylbutanoate + NADP+ <=> (S)-2-Acetolactate + NADPH + H+ (R04439, EC 1.1.1.86). Catalysed by ketol-acid reductoisomerase: ilvC.
(4) (R)-2,3-Dihydroxy-3-methylbutanoate => 3-Methyl-2-oxobutanoic acid. (R)-2,3-Dihydroxy-3-methylbutanoate <=> 3-Methyl-2-oxobutanoic acid + H2O (R04441, EC 4.2.1.9). Catalysed by dihydroxy-acid dehydratase: ilvD (HC248_02425).
(5) 3-Methyl-2-oxobutanoic acid => L-Valine. L-Valine + 2-Oxoglutarate <=> 3-Methyl-2-oxobutanoic acid + L-Glutamate (R01214, EC 2.6.1.42). Catalysed by branched-chain amino acid aminotransferase: ilvE (HC248_00101).
(6) New starting compound: 2-Oxobutanoate => (S)-2-Aceto-2-hydroxybutanoate. Pyruvate + 2-Oxobutanoate <=> (S)-2-Aceto-2-hydroxybutanoate + CO2 (R08648, EC 2.2.1.6). Catalysed by acetolactate synthase I/II/III large subunit: ilvI_1, ilvI_2; acetolactate synthase I/III small subunit: ilvH.
(7) (S)-2-Aceto-2-hydroxybutanoate <=> (R)-3-Hydroxy-3-methyl-2-oxopentanoate (R05069, EC 1.1.1.86). Catalysed by ketol-acid reductoisomerase: ilvC.
(8) (R)-3-Hydroxy-3-methyl-2-oxopentanoate <=> (R)-2,3-Dihydroxy-3-methylpentanoate. (R)-2,3-Dihydroxy-3-methylpentanoate + NADP+ <=> (R)-3-Hydroxy-3-methyl-2-oxopentanoate + NADPH + H+ (R05068, EC 1.1.1.86). Catalysed by ketol-acid reductoisomerase: ilvC.
(9) (R)-2,3-Dihydroxy-3-methylpentanoate => (S)-3-Methyl-2-oxopentanoic acid. (R)-2,3-Dihydroxy-3-methylpentanoate <=> (S)-3-Methyl-2-oxopentanoic acid + H2O (R05070, EC 4.2.1.9). Catalysed by dihydroxy-acid dehydratase: ilvD.
(10) (S)-3-Methyl-2-oxopentanoic acid => L-Isoleucine. L-Isoleucine + 2-Oxoglutarate <=> (S)-3-Methyl-2-oxopentanoic acid + L-Glutamate (R02199, EC 2.6.1.42). Catalysed by branched-chain amino acid aminotransferase: ilvE.

Reaction sequence 2
(1) 3-Methyl-2-oxobutanoic acid + Acetyl-CoA => alpha-Isopropylmalate. alpha-Isopropylmalate + CoA <=> Acetyl-CoA + 3-Methyl-2-oxobutanoic acid + H2O (R01213, EC 2.3.3.13). Catalysed by 2-isopropylmalate synthase: leuA_1 (HC248_02080), leuA_2 (HC248_02081).
(2) alpha-Isopropylmalate <=> (2R,3S)-3-Isopropylmalate. alpha-Isopropylmalate <=> 2-Isopropylmaleate + H2O (R03968, EC 4.2.1.33). Catalysed by 3-isopropylmalate/(R)-2-methylmalate dehydratase large subunit: leuC_1 (HC248_00947), leuC_2 (HC248_01144); 3-isopropylmalate/(R)-2-methylmalate dehydratase small subunit: leuD1 (HC248_00946), dmdB (HC248_01143). Then: (2R,3S)-3-Isopropylmalate <=> 2-Isopropylmaleate + H2O (R04001, EC 4.2.1.33). Catalysed by 3-isopropylmalate/(R)-2-methylmalate dehydratase large subunit: leuC_1, leuC_2; 3-isopropylmalate/(R)-2-methylmalate dehydratase small subunit: leuD1, dmdB.
(3) (2R,3S)-3-Isopropylmalate => 4-Methyl-2-oxopentanoate. (2R,3S)-3-Isopropylmalate + NAD+ <=> (2S)-2-Isopropyl-3-oxosuccinate + NADH + H+ (R04426, EC 1.1.1.85). Catalysed by 3-isopropylmalate dehydrogenase: leuB (HC248_00945). Then: 4-Methyl-2-oxopentanoate + CO2 <=> (2S)-2-Isopropyl-3-oxosuccinate (R01652). Non-enzymatic.

Reaction sequence 3 (genes listed for only part of it)
(1) Pyruvate => (R)-2-Methylmalate. Reaction R07399. No gene is listed for this step.
(2) (R)-2-Methylmalate => 2-Methylmaleate. (R)-2-Methylmalate <=> 2-Methylmaleate + H2O (R03896, EC 4.2.1.35). Catalysed by 3-isopropylmalate/(R)-2-methylmalate dehydratase large subunit: leuC_1, leuC_2; 3-isopropylmalate/(R)-2-methylmalate dehydratase small subunit: leuD1, dmdB.
(3) 2-Methylmaleate => D-erythro-3-Methylmalate. 2-Methylmaleate + H2O <=> D-erythro-3-Methylmalate (R03898, EC 4.2.1.35). Catalysed by 3-isopropylmalate/(R)-2-methylmalate dehydratase large subunit: leuC_1, leuC_2; 3-isopropylmalate/(R)-2-methylmalate dehydratase small subunit: leuD1, dmdB.
(4) D-erythro-3-Methylmalate => 2-Oxobutanoate. 2-Oxobutanoate + CO2 + NADH + H+ <=> D-erythro-3-Methylmalate + NAD+ (R00994, EC 1.1.1.85). Catalysed by 3-isopropylmalate dehydrogenase: leuB.

Further reactions
L-Threonine => 2-Oxobutanoate. L-Threonine <=> 2-Oxobutanoate + Ammonia (R00996, EC 4.3.1.19). Catalysed by threonine dehydratase: tdcB (HC248_00028), psdht (HC248_02749), ilvA (HC248_02963).
3-Methyl-2-oxobutanoic acid <=> L-Valine. L-Valine + Pyruvate <=> 3-Methyl-2-oxobutanoic acid + L-Alanine (R01215, EC 2.6.1.66). Catalysed by alanine-synthesizing transaminase: alaA (HC248_02370).
L-Leucine <=> 4-Methyl-2-oxopentanoate. L-Leucine + 2-Oxoglutarate <=> 4-Methyl-2-oxopentanoate + L-Glutamate (R01090, EC 2.6.1.42). Catalysed by branched-chain amino acid aminotransferase: ilvE.

The pathway described above: Valine, leucine and isoleucine biosynthesis - Polaromonas vacuolata
KEGG pathway pvac00290
Class: Metabolism > Amino acid metabolism

Modules complete in this genome
Valine/isoleucine biosynthesis, pyruvate => valine / 2-oxobutanoate => isoleucine (M00019)
Isoleucine biosynthesis, threonine => 2-oxobutanoate => isoleucine (M00570)
Leucine biosynthesis, 2-oxoisovalerate => 2-oxoisocaproate (M00432)
